Carbohydrate-active enzymes of one genome, by CAZy family (locus or protein name [GenBank protein]).
Glycoside Hydrolases (GH) in 56 proteins; GlycosylTransferases (GT) in 41 proteins; Polysaccharide Lyases (PL) in 8 proteins; Carbohydrate Esterases (CE) in 13 proteins; Auxiliary Activitys (AA) in 1 proteins; Carbohydrate-Binding Modules (CBM) in 25 proteins

GH1 (6): AB684_13155 [AMR11082.1]; AB684_20775 [AMR12487.1]; AB684_03740 [AMR12676.1]; AB684_01955 [AMR09008.1]; AB684_20900 [AMR12511.1]; AB684_20970 [AMR12524.1]
GH3 (1): AB684_00995 [AMR08830.1]
GH3+CBM92+CBM6 (1): AB684_17995 [AMR11965.1]
GH4 (4): AB684_05775 [AMR09700.1]; AB684_04265 [AMR09432.1]; AB684_20370 [AMR12411.1]; AB684_01695 [AMR08960.1]
GH5 (2): AB684_08870 [AMR10287.1]; AB684_08875 [AMR10288.1]
GH5+CBM3 (1): AB684_09875 [AMR12722.1]
GH9+CBM3 (1): AB684_08860 [AMR10285.1]
GH12 (1): AB684_16890 [AMR11758.1]
GH13 (4): AB684_03975 [AMR09378.1]; AB684_03290 [AMR09247.1]; AB684_16875 [AMR11755.1]; AB684_03330 [AMR09255.1]
GH18 (1): AB684_01715 [AMR08964.1]
GH18+CBM5 (1): AB684_01710 [AMR08963.1]
GH23 (3): AB684_10465 [AMR10586.1]; AB684_11750 [AMR10826.1]; AB684_06320 [AMR09802.1]
GH26 (1): AB684_03690 [AMR09323.1]
GH28 (1): AB684_17840 [AMR11935.1]
GH31 (2): AB684_17990 [AMR11964.1]; AB684_10020 [AMR10503.1]
GH32 (3): AB684_18510 [AMR12063.1]; AB684_20025 [AMR12343.1]; AB684_20830 [AMR12498.1]
GH32+CBM66 (1): AB684_14510 [AMR11333.1]
GH42 (2): AB684_06980 [AMR09926.1]; AB684_21285 [AMR12582.1]
GH43 (3): AB684_20995 [AMR12529.1]; AB684_06545 [AMR12698.1]; AB684_15550 [AMR11528.1]
GH43+CBM91 (2): AB684_04310 [AMR09441.1]; AB684_04305 [AMR09440.1]
GH48 (1): AB684_08865 [AMR10286.1]
GH51 (1): AB684_15510 [AMR11520.1]
GH53 (1): AB684_21280 [AMR12832.1]
GH65 (1): AB684_03325 [AMR09254.1]
GH68 (1): AB684_18505 [AMR12062.1]
GH73 (1): AB684_19070 [AMR12165.1]
GH105 (2): AB684_16200 [AMR11652.1]; AB684_06925 [AMR09916.1]
GH126 (1): AB684_21055 [AMR12540.1]
GH171 (1): AB684_00990 [AMR08829.1]
GT1 (3): AB684_02645 [AMR09139.1]; AB684_04185 [AMR09416.1]; AB684_09185 [AMR10347.1]
GT2 (11): AB684_20700 [AMR12473.1]; AB684_21070 [AMR12543.1]; AB684_18965 [AMR12146.1]; AB684_20010 [AMR12341.1]; AB684_18410 [AMR12044.1]; AB684_10235 [AMR10543.1]; AB684_04395 [AMR09456.1]; AB684_18425 [AMR12047.1]; AB684_04030 [AMR12678.1]; AB684_18400 [AMR12042.1]; AB684_20870 [AMR12827.1]
GT4 (8): AB684_13675 [AMR11179.1]; AB684_16340 [AMR11680.1]; AB684_18430 [AMR12048.1]; AB684_18960 [AMR12145.1]; AB684_18990 [AMR12150.1]; AB684_12305 [AMR10927.1]; AB684_18420 [AMR12046.1]; AB684_10485 [AMR10590.1]
GT4+GT2 (1): AB684_04025 [AMR09387.1]
GT4+GT4 (1): AB684_19045 [AMR12161.1]
GT8 (1): AB684_20260 [AMR12389.1]
GT26 (1): AB684_19060 [AMR12811.1]
GT28 (3): AB684_12030 [AMR10877.1]; AB684_08165 [AMR10154.1]; AB684_16810 [AMR11743.1]
GT51 (4): AB684_17005 [AMR12790.1]; AB684_05505 [AMR09648.1]; AB684_12235 [AMR10914.1]; AB684_19835 [AMR12311.1]
GT119 (5): AB684_20070 [AMR12352.1]; AB684_20075 [AMR12353.1]; AB684_08160 [AMR10153.1]; AB684_07990 [AMR10120.1]; AB684_03255 [AMR09241.1]
GT122 (1): AB684_18415 [AMR12045.1]
GTnc (1): AB684_04020 [AMR09386.1]
PL1 (3): AB684_15670 [AMR11552.1]; AB684_07090 [AMR09946.1]; AB684_20580 [AMR12451.1]
PL3 (1): AB684_18675 [AMR12805.1]
PL9 (1): AB684_09905 [AMR10481.1]
PL11 (2): AB684_06965 [AMR09923.1]; AB684_06950 [AMR09921.1]
PL26 (1): AB684_06985 [AMR09927.1]
CE4 (5): AB684_12635 [AMR10988.1]; AB684_08935 [AMR10299.1]; AB684_03285 [AMR09246.1]; AB684_00935 [AMR08824.1]; AB684_04130 [AMR12679.1]
CE7 (1): AB684_01915 [AMR09000.1]
CE8 (1): AB684_17770 [AMR11922.1]
CE9 (1): AB684_21535 (fragment) [AMR12834.1]
CE12 (4): AB684_06935 [AMR09918.1]; AB684_06960 [AMR12700.1]; AB684_20435 [AMR12423.1]; AB684_06975 [AMR09925.1]
CE14 (1): AB684_12310 [AMR10928.1]
AA10 (1): AB684_02615 [AMR09133.1]
CBM34+GH13 (1): AB684_03300 [AMR09249.1]
CBM48+GH13 (1): AB684_16520 [AMR11712.1]
CBM50 (5): AB684_14925 [AMR11412.1]; AB684_15075 [AMR11441.1]; AB684_07590 [AMR12702.1]; AB684_06775 [AMR09889.1]; AB684_12580 [AMR10978.1]
CBM50+CBM50 (4): AB684_12615 [AMR10984.1]; AB684_05090 [AMR09570.1]; AB684_10510 [AMR10595.1]; AB684_06620 [AMR09858.1]
CBM50+CBM50+CBM50+CBM50 (1): AB684_10785 [AMR10645.1]
CBM50+CBM50+GH18 (2): AB684_00130 [AMR08691.1]; AB684_09205 [AMR10351.1]
CBM63 (1): AB684_10825 [AMR10652.1]
CBM68+CBM48+GH13 (1): AB684_16090 [AMR11631.1]

This is Bacillus licheniformis HRBL-15TDI7.